Sulfate assimilation in Lates calcarifer

Class: Sulfur metabolism. Proteins placed by automatic annotation (unreviewed entries).

Other members. Genes: PAPSS1 (A0A4W6C9Q5), PAPSS2 (A0A4W6CR65)
